Carotenoid biosynthesis

Organism: Oryza meridionalis
Source: Plant Reactome R-OME-1119449; GO: carotenoid biosynthetic process (GO:0016117)

Inferred computationally, by protein orthology, from the curated rice pathway; names of forms and residue numbers follow that pathway's proteins.

Parent pathway: Secondary metabolism

Steps, following the curated links (steps without a link are placed after those that make their inputs):

1. zeaxanthin+NAD(P)H+H++O2->antheraxanthin+NAD(P)++H2O
Inputs: zeaxanthin + NAD(P)H + O2 + H+
Outputs: antheraxanthin + NAD(P)+ + H2O
Takes place in: plastid stroma
Where:
  NAD(P)H = any of NADH, NADPH
  NAD(P)+ = any of NAD+, NADP+
Leads to: step 2

2. antheraxanthin+NAD(P)H+H++O2->violaxanthin+NAD(P)++H2O
Inputs: antheraxanthin + NAD(P)H + O2 + H+
Outputs: violaxanthin + NAD(P)+ + H2O
Takes place in: plastid stroma
Catalysed by: OMERI04G12860, zeaxanthin epoxidase activity (EC 1.14.15.21)
Where:
  violaxanthin = all-trans-violaxanthin
Leads to: step 3

3. violaxanthin+L-ascorbate->antheraxanthin+L-dehydro-ascorbate+H2O
Inputs: violaxanthin + L-ascorbate
Outputs: antheraxanthin + L-dehydro-ascorbate + H2O
Takes place in: plastid stroma
Catalysed by: Violaxanthin de-epoxidase [cytosol], violaxanthin de-epoxidase activity (EC 1.23.5.1)
Where:
  Violaxanthin de-epoxidase = any of OMERI01G26410, OMERI04G09180
Leads to: step 2

4. trans-lycopene->gamma-carotene
Inputs: trans-lycopene
Outputs: gamma-carotene
Takes place in: plastid stroma
Catalysed by: OMERI02G07930
Where:
  trans-lycopene = lycopene
Leads to: step 5

5. gamma-carotene->beta-carotene
Inputs: gamma-carotene
Outputs: beta-carotene
Takes place in: plastid stroma
Catalysed by: OMERI02G07930

6. Geranylgeranyl-diphosphate geranylgeranyltransferase
Inputs: 2 geranylgeranyl diphosphate
Outputs: prephytoene diphosphate + PPi
Takes place in: plastid stroma
Catalysed by: OMERI06G28090, 15-cis-phytoene synthase activity
Where:
  geranylgeranyl diphosphate = 2-trans,6-trans,10-trans-geranylgeranyl diphosphate
  prephytoene diphosphate = (1R,2R,3R)-prephytoene diphosphate
Leads to: step 7

7. prephytoene diphosphate->phytoene+diphosphate
Inputs: prephytoene diphosphate
Outputs: phytoene + PPi
Takes place in: plastid stroma
Catalysed by: OMERI06G28090, 15-cis-phytoene synthase activity
Where:
  phytoene = all-trans-phytoene

8. delta-carotene->alpha-carotene
Inputs: delta-carotene
Outputs: alpha-carotene
Takes place in: plastid stroma
Catalysed by: OMERI02G07930

9. zeinoxanthin+NADPH+O2->lutein+NADP++H2O
Inputs: zeinoxanthin + O2 + NADPH
Outputs: lutein + H2O + NADP+
Takes place in: plastid stroma
Catalysed by: OMERI10G14100

Participating genes (6): OMERI01G26410, OMERI02G07930, OMERI04G09180, OMERI04G12860, OMERI06G28090, OMERI10G14100